Organism: Enhydrobacter bin 2004, genome GCF_030246845.1 (Alphaproteobacteria); 10 of 11 orthologous groups of one pathway present.

- MurA, UDP-N-acetylglucosamine enolpyruvyl transferase (COG0766; EC 2.5.1.7): OJF58_RS17350 (WP_300778969.1, 427 aa)
  phosphoenolpyruvate + UDP-N-acetyl-alpha-D-glucosamine = UDP-N-acetyl-3-O-(1-carboxyvinyl)-alpha-D-glucosamine + phosphate
- MurB, UDP-N-acetylmuramate dehydrogenase (COG0812; 1.3.1.98): OJF58_RS01715 (WP_300781349.1, 314 aa)
  UDP-N-acetyl-alpha-D-muramate + NADP(+) = UDP-N-acetyl-3-O-(1-carboxyvinyl)-alpha-D-glucosamine + NADPH + H(+)
- MurC, UDP-N-acetylmuramate-alanine ligase (COG0773; EC 6.3.2.8): OJF58_RS01720 (WP_300781350.1, 492 aa)
  UDP-N-acetyl-alpha-D-muramate + L-alanine + ATP = UDP-N-acetyl-alpha-D-muramoyl-L-alanine + ADP + phosphate + H(+)
- MurD, UDP-N-acetylmuramoylalanine-D-glutamate ligase (COG0771; EC 6.3.2.9): OJF58_RS01735 (WP_300781353.1, 463 aa)
  UDP-N-acetyl-alpha-D-muramoyl-L-alanine + D-glutamate + ATP = UDP-N-acetyl-alpha-D-muramoyl-L-alanyl-D-glutamate + ADP + phosphate + H(+)
- MurE, UDP-N-acetylmuramyl tripeptide synthase (COG0769; EC 6.3.2.13): OJF58_RS01750 (WP_300781356.1, 495 aa)
  UDP-N-acetyl-alpha-D-muramoyl-L-alanyl-D-glutamate + meso-2,6-diaminopimelate + ATP = UDP-N-acetyl-alpha-D-muramoyl-L-alanyl-gamma-D-glutamyl-meso-2,6-diaminopimelate + ADP + phosphate + H(+)
- MurF, UDP-N-acetylmuramyl pentapeptide synthase (COG0770; EC 6.3.2.10): OJF58_RS01745 (WP_300781355.1, 469 aa)
  UDP-N-acetyl-alpha-D-muramoyl-L-alanyl-gamma-D-glutamyl-L-lysine + D-alanyl-D-alanine + ATP = UDP-N-acetyl-alpha-D-muramoyl-L-alanyl-gamma-D-glutamyl-L-lysyl-D-alanyl-D-alanine + ADP + phosphate + H(+)
- Rfe, UDP-N-acetylmuramyl pentapeptide phosphotransferase/UDP-N-acetylglucosamine-1-phosphate transferase (COG0472; EC 2.7.8.13): OJF58_RS01740 (WP_300781354.1, 363 aa)
  UDP-N-acetyl-alpha-D-muramoyl-L-alanyl-gamma-D-glutamyl-L-lysyl-D-alanyl-D-alanine + di-trans,octa-cis-undecaprenyl phosphate = Mur2Ac(oyl-L-Ala-gamma-D-Glu-L-Lys-D-Ala-D-Ala)-di-trans,octa-cis-undecaprenyl diphosphate + UMP
- MurG, UDP-N-acetylglucosamine:LPS N-acetylglucosamine transferase (COG0707; EC 2.4.1.227): OJF58_RS01725 (WP_300781351.1, 373 aa)
  Mur2Ac(oyl-L-Ala-gamma-D-Glu-L-Lys-D-Ala-D-Ala)-di-trans,octa-cis-undecaprenyl diphosphate + UDP-N-acetyl-alpha-D-glucosamine = beta-D-GlcNAc-(1->4)-Mur2Ac(oyl-L-Ala-gamma-D-Glu-L-Lys-D-Ala-D-Ala)-di-trans,octa-cis-undecaprenyl diphosphate + UDP + H(+)
- DdlA, D-alanine-D-alanine ligase (COG1181; EC 6.3.2.4): OJF58_RS01710 (WP_300781348.1, 309 aa)
  2 D-alanine + ATP = D-alanyl-D-alanine + ADP + phosphate + H(+)
- Alr, Alanine racemase (COG0787; EC 5.1.1.1): OJF58_RS20935 (WP_300779680.1, 382 aa)
  L-alanine = D-alanine
Not found in this genome: MurI (COG0796)

Pathway or system: Mureine biosynthesis.
